Organism: Aureicoccus marinus. Proteins placed by automatic annotation (unreviewed entries).

Other members. Genes: BST99_11320 (A0A2S7T8H1)

Pathway: UDP-alpha-D-xylose biosynthesis (nucleotide-sugar biosynthesis) in Aureicoccus marinus.
